Organism: Phyllostachys edulis

Inferred computationally, by protein orthology, from the curated rice pathway; names of forms and residue numbers follow that pathway's proteins.

Steps:

Step 1: 2'-hydroxypseudobaptigenin+NADPH->(-)-sophorol+NADP+
Reaction: 2'-hydroxypseudobaptigenin + NADPH → (-)-sophorol + NADP+
Location: cytosol
Catalysed by: Homologues of isoflavone reductase homolog IRL (LOC_OS01G01650.1), 2'-hydroxyisoflavone reductase activity (EC 1.3.1.45)
Where:
  Homologues of isoflavone reductase homolog IRL (LOC_OS01G01650.1) = any of PH01002623G0180, PH01000809G0600, PH01002623G0170

Genes (3): PH01000809G0600, PH01002623G0170, PH01002623G0180

These steps make up the pathway: Maackiain biosynthesis
Plant Reactome R-PED-1119395

Part of: Secondary metabolism